A KEGG organism pathway
Organism: Paenimyroides aestuarii (Prokaryotes > Bacteria > Bacteroidota > Paenimyroides)
Projected from a reference pathway through KEGG orthologs, so not all of it need apply to this organism.

Genes:
* NPX36_13590: SDR family oxidoreductase [K04708; EC 1.1.1.102]
* NPX36_06855: C1 family peptidase [K01372; EC 3.4.22.40]
* hutH (NPX36_12980): histidine ammonia-lyase [K01745; EC 4.3.1.3]

Name of this pathway: Cornified envelope formation - Paenimyroides aestuarii
KEGG pathway paae04382
Class: Organismal Systems > Development and regeneration
